L-arabinose degradation via L-ribulose in Nocardiopsis aegyptia

Class: Carbohydrate degradation. Proteins placed by automatic annotation (unreviewed entries).

Sub-pathway: D-xylulose 5-phosphate from L-arabinose (bacterial route)
Step 2 of 3: ribulokinase (EC 2.7.1.16). Genes: araB (HNR10_001371, A0A7Z0ELJ0)
  L-ribulose + ATP = L-ribulose 5-phosphate + ADP + H(+) [RHEA:22072]
  D-ribulose + ATP = D-ribulose 5-phosphate + ADP + H(+) [RHEA:17601]
